One subsystem of EMBL GEMs Nocardiopsis listeri NBRC 13360, a genome-scale metabolic model of Nocardiopsis listeri NBRC 13360: 9 reactions and 19 genes.
The model file names no subsystems; reactions are grouped by the subsystem or pathway that their identifiers have in BiGG, VMH, KEGG or MetaCyc, so a group may be only a fragment of its pathway.

reaction | equation | compartment | EC | gene rule | PMID
Glucose dehydrogenase (ubiquinone-8 as acceptor) (periplasm) | Ubiquinone-8 [cytosol] + D-Glucose [periplasm] + H2O [periplasm] -> Ubiquinol-8 [cytosol] + D-Gluconate [periplasm] + H+ [periplasm] | several | - | WP_067606828.1 | -
L-Lactate dehydrogenase (ubiquinone) | L-Lactate + Ubiquinone-8 -> Pyruvate + Ubiquinol-8 | cytosol | 1.1.2.3 | WP_067606154.1 or (WP_067607647.1 and WP_067607650.1 and WP_067607654.1) | -
Pyruvate oxidase | H2O + Pyruvate + Ubiquinone-8 -> Acetate + CO2 + Ubiquinol-8 | cytosol | - | WP_067598170.1 or WP_067603256.1 | -
L-Lactate dehydrogenase (menaquinone) | L-Lactate + Menaquinone 8 -> Menaquinol 8 + Pyruvate | cytosol | 1.1.2.3 | WP_067606154.1 or (WP_067607647.1 and WP_067607650.1 and WP_067607654.1) | -
NADPH Quinone Reductase (Ubiquinone-8) | H+ + NADPH + Ubiquinone-8 -> NADP+ + Ubiquinol-8 | cytosol | - | WP_067601957.1 | -
QRr | H+ + NADPH + Ubiquinone -> NADP+ + Ubiquinol | cytosol | - | WP_067603894.1 | -
Thioredoxin reductase (NADPH) | H+ + NADPH + Oxidized thioredoxin -> NADP+ + Reduced thioredoxin | cytosol | 1.8.1.9 | WP_067598255.1 or WP_067602168.1 or WP_067603803.1 | -
CYO1a | 2 H+ [cytosol] + 2 Ferricytochrome c [cytosol] + Ubiquinol [cytosol] -> 2 H+ [extracellular space] + 2 Ferrocytochrome c C42H53FeN8O6S2 [cytosol] + Ubiquinone [cytosol] | several | - | WP_067606574.1 and WP_067606576.1 and WP_084392721.1 | -
CYO1b | 0.5 O2 + 2 Ferrocytochrome c C42H53FeN8O6S2 -> H2O + 2 Ferricytochrome c | cytosol | - | WP_067603222.1 and WP_067605413.1 and WP_067606541.1 and WP_084392720.1 | -

Genes: WP_067606574.1, WP_067606576.1, WP_084392721.1, WP_067603222.1, WP_067605413.1, WP_067606541.1, WP_084392720.1, WP_067606828.1, WP_067606154.1, WP_067607647.1, WP_067607650.1, WP_067607654.1, WP_067601957.1, WP_067598170.1, WP_067603256.1, WP_067603894.1, WP_067598255.1, WP_067602168.1, WP_067603803.1

Subsystem: Oxidative Phosphorylation